Organism: Conexibacter arvalis. Proteins placed by automatic annotation (unreviewed entries).

Sub-pathway: protein N(6)-(lipoyl)lysine from octanoyl-[acyl-carrier-protein]
Step 1 of 2: lipoyl(octanoyl) transferase (EC 2.3.1.181). Genes: lipB (BDZ31_004655, A0A840IJT7)
  octanoyl-[ACP] + L-lysyl-[protein] = N(6)-octanoyl-L-lysyl-[protein] + holo-[ACP] + H(+) [RHEA:17665]
Step 2 of 2: lipoyl synthase (EC 2.8.1.8). Genes: lipA (BDZ31_004656, A0A840IIW5)
  [[Fe-S] cluster scaffold protein carrying a second [4Fe-4S](2+) cluster] + N(6)-octanoyl-L-lysyl-[protein] + 2 oxidized [2Fe-2S]-[ferredoxin] + 2 S-adenosyl-L-methionine + 4 H(+) = [[Fe-S] cluster scaffold protein] + N(6)-[(R)-dihydrolipoyl]-L-lysyl-[protein] + 4 Fe(3+) + 2 hydrogen sulfide + 2 5'-deoxyadenosine + 2 L-methionine + 2 reduced [2Fe-2S]-[ferredoxin] [RHEA:16585]

Pathway: protein lipoylation via endogenous pathway (protein modification) in Conexibacter arvalis.
